# Protein biosynthesis > aminoacyl-tRNA synthetase activities > phenylalanine-tRNA ligase heterodimer > subunit beta

Organism: Coffea canephora
Source: MapMan bin assignment (PLAZA 5.0)

Genes assigned to this bin (1):
- Cc00_g04570

Identifier: 17.2.16.2
Parent bin: Protein biosynthesis > aminoacyl-tRNA synthetase activities > phenylalanine-tRNA ligase heterodimer
